ACADVL: predicted functional interactions
Reactome functional interaction network. Organism: Homo sapiens.

- ACADVL has a predicted functional interaction (classifier score) with ACAD9 (0.90), ACADL (0.89), ACADM (0.88), CPT2 (0.89), ECHS1 (0.90), HADHA (0.95), HMGCL (0.90).